Gut microbiome atlas model msp_0370: alpha-Linolenic acid metabolism
Organism: Anaeromassilibacillus sp. Marseille-P3371 / Clostridia bacterium UC5.1-1E11 (metagenomic species pangenome msp_0370)
3 reactions.
The model file names no subsystems; reactions are grouped by the subsystem or pathway that their identifiers have in BiGG, VMH, KEGG or MetaCyc, so a group may be only a fragment of its pathway.

1. rxn07679, EC 4.2.1.17, 4.2.1.74
   H2O + trans-2-Enoyl-OPC8-CoA → 3-Hydroxy-OPC8-CoA  (cytosol)

2. rxn07683, EC 4.2.1.17, 4.2.1.74
   H2O + trans-2-Enoyl-OPC6-CoA → 3-Hydroxy-OPC6-CoA  (cytosol)

3. rxn07687, EC 4.2.1.17, 4.2.1.74
   H2O + trans-2-Enoyl-OPC4-CoA → 3-Hydroxy-OPC4-CoA  (cytosol)